UDP-N-acetyl-alpha-D-glucosamine biosynthesis in Sinorhizobium mexicanum

Class: Nucleotide-sugar biosynthesis. Proteins placed by automatic annotation (unreviewed entries).

Sub-pathway: UDP-N-acetyl-alpha-D-glucosamine from N-acetyl-alpha-D-glucosamine 1-phosphate
Step 1 of 1: UDP-N-acetylglucosamine diphosphorylase (EC 2.7.7.23); glucosamine-1-phosphate N-acetyltransferase (EC 2.3.1.157). Genes: glmU (FKV68_09460, A0A859QGT2)
  N-acetyl-alpha-D-glucosamine 1-phosphate + UTP + H(+) = UDP-N-acetyl-alpha-D-glucosamine + diphosphate [RHEA:13509]
  alpha-D-glucosamine 1-phosphate + acetyl-CoA = N-acetyl-alpha-D-glucosamine 1-phosphate + CoA + H(+) [RHEA:13725]
